Glycine biosynthesis in Xenorhabdus poinarii G6

Class: Amino-acid biosynthesis. Proteins placed by automatic annotation (unreviewed entries).

Sub-pathway: glycine from L-serine
Step 1 of 1: glycine hydroxymethyltransferase (EC 2.1.2.1). Genes: glyA (XPG1_1067, A0A068R0D9)
  (6R)-5,10-methylene-5,6,7,8-tetrahydrofolate + glycine + H2O = (6S)-5,6,7,8-tetrahydrofolate + L-serine [RHEA:15481]
